One subsystem of 343874.12 (emmamglass/ProbioticsAndWomensHealth), a genome-scale metabolic model of Empedobacter falsenii: 5 reactions and 4 genes.
The model file names no subsystems; reactions are grouped by the subsystem or pathway that their identifiers have in BiGG, VMH, KEGG or MetaCyc, so a group may be only a fragment of its pathway.
The model names genes by KEGG entries, such as cmd:B841_08650. These are probably homologs, not this organism's own genes.

1. Salicylate,Nadh:Oxygen Oxidoreductase (1-Hydroxylating,Decarboxylating), EC 1.14.13.1
   m-Cresotic acid + NADH + O2 + 2 H+ → 4-Methylcatechol + H2O + NAD + CO2  (cytosol)
   Genes: cmd:B841_08650 or fki:FK004_08160

2. Salicylate,Nadh:Oxygen Oxidoreductase (1-Hydroxylating,Decarboxylating), EC 1.14.13.1
   3-Methylsalicylate + NADH + O2 + 2 H+ → 3-Methylcatechol + H2O + NAD + CO2  (cytosol)
   Genes: cmd:B841_08650 or fki:FK004_08160

3. Salicylate,Nadh:Oxygen Oxidoreductase (1-Hydroxylating,Decarboxylating), EC 1.14.13.1
   4-Hydroxymethylsalicylate + NADH + O2 + 2 H+ → 4-Hydroxymethylcatechol + H2O + NAD + CO2  (cytosol)
   Genes: cmd:B841_08650 or fki:FK004_08160

4. Alcohol:Nad+ Oxidoreductase, EC 1.1.1.1
   (2-Naphthyl)methanol + NAD ⇌ 2-Naphthaldehyde + NADH + H+  (cytosol)
   Genes: paej:H70737_30070 or ccau:EG346_16240

5. 1-Hydroxymethylnaphthalene:Nad+ Oxidoreductase, EC 1.1.1.1
   1-Naphthalenemethanol + NAD ⇌ 1-Naphthaldehyde + NADH + H+  (cytosol)
   Genes: paej:H70737_30070 or ccau:EG346_16240

Subsystem: Naphthalene degradation